Adenosylcobalamin biosynthesis in Plesiomonas shigelloides 302-73

Class: Cofactor biosynthesis. Proteins placed by automatic annotation (unreviewed entries).

Sub-pathway: adenosylcobalamin from cob(II)yrinate a,c-diamide
Step 2 of 7: corrinoid adenosyltransferase (EC 2.5.1.17). Genes: PLESHI_03810 (R8ATV9)
  2 cob(II)yrinate a,c diamide + reduced [electron-transfer flavoprotein] + 2 ATP = 2 adenosylcob(III)yrinate a,c-diamide + 2 triphosphate + oxidized [electron-transfer flavoprotein] + 3 H(+) [RHEA:11528]
  2 cob(II)alamin + reduced [electron-transfer flavoprotein] + 2 ATP = 2 adenosylcob(III)alamin + 2 triphosphate + oxidized [electron-transfer flavoprotein] + 3 H(+) [RHEA:28671]

Sub-pathway: precorrin-2 from uroporphyrinogen III
Step 1 of 1: uroporphyrinogen-III C-methyltransferase (EC 2.1.1.107); precorrin-2 dehydrogenase (EC 1.3.1.76); sirohydrochlorin ferrochelatase (EC 4.99.1.4). Genes: cysG (PLESHI_15754, R8AM72)
  uroporphyrinogen III + 2 S-adenosyl-L-methionine = precorrin-2 + 2 S-adenosyl-L-homocysteine + H(+) [RHEA:32459]
  precorrin-2 + NAD(+) = sirohydrochlorin + NADH + 2 H(+) [RHEA:15613]
  siroheme + 2 H(+) = sirohydrochlorin + Fe(2+) [RHEA:24360]

Not placed at a step:
Other members. Genes: PLESHI_15383 (R8AMT5), cobQ (PLESHI_03815, R8ATX2)
